Pathway: Lipopolysaccharide biosynthesis - Xylella taiwanensis
KEGG pathway xtw00540
Organism: Xylella taiwanensis (Prokaryotes > Bacteria > other Gammaproteobacteria > Xylella)
Genes are placed on KEGG's reference pathway by orthology. The organism may not use every step.
Class: Metabolism > Glycan biosynthesis and metabolism

Lipopolysaccharide (LPS) is the major component of the outer membrane of Gram-negative bacteria consisting of three domains: a hydrophobic anchor called lipid A, a non-repeating core oligosaccharide (OS) and a repetitive glycan polymer called O-antigen or O-polysaccharide (O-PS). The enzymes for the biosynthesis of lipid A are well conserved among Gram-negative bacterial species. The core OS connecting lipid A with O-antigen is divided into inner and outer parts. Five core types, K-12 and R1-R4, are identified in Escherichia coli, with the common inner part composed of Kdo (ketodeoxyoctulosonic acid) and Hep (heptose) residues and the outer part made of various sugar residues. O-antigen is the most variable part used for serotyping of pathogenic Escherichia coli, where about 170 types are known. All three domains are involved in toxicity, pathogenicity, antimicrobial resistance and other activities.

KDO2-lipid A biosynthesis, Raetz pathway, LpxL-LpxM type (module M00060, partly present):
1) UDP-N-acetyl-alpha-D-glucosamine => UDP-3-O-(3-hydroxytetradecanoyl)-N-acetylglucosamine. (3R)-3-Hydroxytetradecanoyl-[acyl-carrier protein] + UDP-N-acetyl-alpha-D-glucosamine <=> Acyl-carrier protein + UDP-3-O-(3-hydroxytetradecanoyl)-N-acetylglucosamine (R04567, EC 2.3.1.129). Catalysed by UDP-N-acetylglucosamine acyltransferase: AB672_02075.
2) UDP-3-O-(3-hydroxytetradecanoyl)-N-acetylglucosamine => UDP-3-O-(3-hydroxytetradecanoyl)-D-glucosamine. UDP-3-O-(3-hydroxytetradecanoyl)-N-acetylglucosamine + H2O <=> UDP-3-O-(3-hydroxytetradecanoyl)-D-glucosamine + Acetate (R04587, EC 3.5.1.108). Catalysed by UDP-3-O-[3-hydroxymyristoyl] N-acetylglucosamine deacetylase: AB672_11460.
3) UDP-3-O-(3-hydroxytetradecanoyl)-D-glucosamine => UDP-2,3-bis(3-hydroxytetradecanoyl)glucosamine. UDP-3-O-(3-hydroxytetradecanoyl)-D-glucosamine + (3R)-3-Hydroxytetradecanoyl-[acyl-carrier protein] <=> UDP-2,3-bis(3-hydroxytetradecanoyl)glucosamine + Acyl-carrier protein (R04550, EC 2.3.1.191). Catalysed by UDP-3-O-[3-hydroxymyristoyl] glucosamine N-acyltransferase: AB672_02085.
4) UDP-2,3-bis(3-hydroxytetradecanoyl)glucosamine => Lipid X. UDP-2,3-bis(3-hydroxytetradecanoyl)glucosamine + H2O <=> UMP + Lipid X (R04549, EC 3.6.1.54). Catalysed by UDP-2,3-diacylglucosamine hydrolase: AB672_10205.
5) UDP-2,3-bis(3-hydroxytetradecanoyl)glucosamine + Lipid X => Lipid A disaccharide. UDP-2,3-bis(3-hydroxytetradecanoyl)glucosamine + Lipid X <=> UDP + Lipid A disaccharide (R04606, EC 2.4.1.182). Catalysed by lipid-A-disaccharide synthase: AB672_02070.
6) Lipid A disaccharide => 2,3,2'3'-Tetrakis(3-hydroxytetradecanoyl)-D-glucosaminyl-1,6-beta-D-glucosamine 1,4'-bisphosphate. ATP + Lipid A disaccharide <=> ADP + 2,3,2'3'-Tetrakis(3-hydroxytetradecanoyl)-D-glucosaminyl-1,6-beta-D-glucosamine 1,4'-bisphosphate (R04657, EC 2.7.1.130). Catalysed by tetraacyldisaccharide 4'-kinase: AB672_02320.
7) 2,3,2'3'-Tetrakis(3-hydroxytetradecanoyl)-D-glucosaminyl-1,6-beta-D-glucosamine 1,4'-bisphosphate => 3-Deoxy-D-manno-octulosonyl-lipid IV(A). 2,3,2'3'-Tetrakis(3-hydroxytetradecanoyl)-D-glucosaminyl-1,6-beta-D-glucosamine 1,4'-bisphosphate + CMP-3-deoxy-D-manno-octulosonate <=> 3-Deoxy-D-manno-octulosonyl-lipid IV(A) + CMP (R04658, EC 2.4.99.12). Catalysed by 3-deoxy-D-manno-octulosonic-acid transferase: AB672_00440.
8) 3-Deoxy-D-manno-octulosonyl-lipid IV(A) => KDO2-lipid IVA. 3-Deoxy-D-manno-octulosonyl-lipid IV(A) + CMP-3-deoxy-D-manno-octulosonate <=> KDO2-lipid IVA + CMP (R05074, EC 2.4.99.13). Catalysed by 3-deoxy-D-manno-octulosonic-acid transferase: AB672_00440.
9) KDO2-lipid IVA => Lauroyl-KDO2-lipid IV(A). Dodecanoyl-[acyl-carrier protein] + KDO2-lipid IVA <=> Lauroyl-KDO2-lipid IV(A) + Acyl-carrier protein (R05146, EC 2.3.1.241). Catalysed by Kdo2-lipid IVA lauroyltransferase/acyltransferase: AB672_00435, AB672_03905.
10) Lauroyl-KDO2-lipid IV(A) => KDO2-lipid A. Reaction R05075. No gene is listed for this step.

Further reactions:
  1-Dephospho-KDO2-lipid A => 1-PEtN-KDO2-lipid A. Phosphatidylethanolamine + 1-Dephospho-KDO2-lipid A <=> Diacylglycerol + 1-PEtN-KDO2-lipid A (R12202, EC 2.7.8.43). Catalysed by lipid A ethanolaminephosphotransferase: AB672_09685.
  3-Deoxy-D-manno-octulosonyl-lipid IV(A) => 4-O-Phospho-alpha-Kdo-(2->6)-lipid IVA. 3-Deoxy-D-manno-octulosonyl-lipid IV(A) + ATP <=> 4-O-Phospho-alpha-Kdo-(2->6)-lipid IVA + ADP (R09767, EC 2.7.1.166). Catalysed by 3-deoxy-D-manno-octulosonic acid kinase: AB672_05400.
  KDO2-lipid A => KDO2-lipid A 1-(2-aminoethyl diphosphate). Phosphatidylethanolamine + KDO2-lipid A <=> Diacylglycerol + KDO2-lipid A 1-(2-aminoethyl diphosphate) (R11555, EC 2.7.8.43). Catalysed by lipid A ethanolaminephosphotransferase: AB672_09685.
  KDO2-lipid A 1-(2-aminoethyl diphosphate) => KDO2-lipid A 1,4'-bis(2-aminoethyl diphosphate). Phosphatidylethanolamine + KDO2-lipid A 1-(2-aminoethyl diphosphate) <=> Diacylglycerol + KDO2-lipid A 1,4'-bis(2-aminoethyl diphosphate) (R11557, EC 2.7.8.43). Catalysed by lipid A ethanolaminephosphotransferase: AB672_09685.
  KDO2-lipid A => (S)-2-Hydroxymyristate-modified lipid A. KDO2-lipid A + 2-Oxoglutarate + Oxygen <=> (S)-2-Hydroxymyristate-modified lipid A + Succinate + CO2 (R12210, EC 1.14.11.-). Catalysed by beta-hydroxylase: AB672_05040.
  D-Arabinose 5-phosphate => 3-Deoxy-D-manno-octulosonate 8-phosphate. 3-Deoxy-D-manno-octulosonate 8-phosphate + Orthophosphate <=> Phosphoenolpyruvate + D-Arabinose 5-phosphate + H2O (R03254, EC 2.5.1.55). Catalysed by 2-dehydro-3-deoxyphosphooctonate aldolase (KDO 8-P synthase): AB672_03510.
  3-Deoxy-D-manno-octulosonate 8-phosphate => 3-Deoxy-D-manno-octulosonate. 3-Deoxy-D-manno-octulosonate 8-phosphate + H2O <=> 3-Deoxy-D-manno-octulosonate + Orthophosphate (R03350, EC 3.1.3.45). Catalysed by 3-deoxy-D-manno-octulosonate 8-phosphate phosphatase (KDO 8-P phosphatase): AB672_08380.
  3-Deoxy-D-manno-octulosonate => CMP-3-deoxy-D-manno-octulosonate. CTP + 3-Deoxy-D-manno-octulosonate <=> Diphosphate + CMP-3-deoxy-D-manno-octulosonate (R03351, EC 2.7.7.38). Catalysed by 3-deoxy-manno-octulosonate cytidylyltransferase (CMP-KDO synthetase): AB672_04960.
  Octadecanoyl-[acyl-carrier protein] + H. pylori KDO2-lipid IVA <=> Stearoyl-KDO2-lipid IVA + Acyl-carrier protein (R12193, EC 2.3.1.-). Catalysed by Kdo2-lipid IVA lauroyltransferase/acyltransferase: AB672_00435, AB672_03905.
  D-Arabinose 5-phosphate <=> D-Ribulose 5-phosphate (R01530, EC 5.3.1.13). Catalysed by arabinose-5-phosphate isomerase: AB672_08375.
  3-Deoxy-D-manno-octulosonyl-lipid IV(A) + CMP-3-deoxy-D-manno-octulosonate <=> Di[3-deoxy-D-manno-octulosonyl]-lipid IV(A) + CMP (R06285, EC 2.4.99.13). Catalysed by 3-deoxy-D-manno-octulosonic-acid transferase: AB672_00440.

Other genes on the map:
  AB672_05250: polymerase [K02847; EC 2.4.99.26]
